Organism: Hydrogenophaga crocea. Proteins placed by automatic annotation (unreviewed entries).

Sub-pathway: L-serine from 3-phospho-D-glycerate
Step 2 of 3: phosphoserine transaminase (EC 2.6.1.52). Genes: serC (G9Q37_03890, A0A6G8IE48)
  O-phospho-L-serine + 2-oxoglutarate = 3-phosphooxypyruvate + L-glutamate [RHEA:14329]
  4-(phosphooxy)-L-threonine + 2-oxoglutarate = (R)-3-hydroxy-2-oxo-4-phosphooxybutanoate + L-glutamate [RHEA:16573]
Step 3 of 3: phosphoserine phosphatase (EC 3.1.3.3). Genes: serB (G9Q37_08965, A0A6G8IGI8)
  O-phospho-L-serine + H2O = L-serine + phosphate [RHEA:21208]
  O-phospho-D-serine + H2O = D-serine + phosphate [RHEA:24873]

Pathway: L-serine biosynthesis (amino-acid biosynthesis) in Hydrogenophaga crocea.
